# Ascorbate and aldarate metabolism - Pasteurella dagmatis
KEGG pathway pdag00053
Organism: Pasteurella dagmatis (Prokaryotes > Bacteria > other Gammaproteobacteria > Pasteurella)
Derived from the reference map by orthology, which does not show that the pathway is active here.
Class: Metabolism > Carbohydrate metabolism

Ascorbate degradation, ascorbate => D-xylulose-5P (module M00550, complete in this genome)
Step 1: Ascorbate => L-Ascorbate 6-phosphate. Protein N(pi)-phospho-L-histidine + Ascorbate <=> Protein histidine + L-Ascorbate 6-phosphate (R07671, EC 2.7.1.194). Catalysed by ascorbate PTS system EIIA or EIIAB component: ulaC (4362423_00126); ascorbate PTS system EIIB component: ulaA (4362423_00125).
Step 2: L-Ascorbate 6-phosphate => 3-Dehydro-L-gulonate 6-phosphate. L-Ascorbate 6-phosphate + H2O <=> 3-Dehydro-L-gulonate 6-phosphate (R07677, EC 3.1.1.-). Catalysed by L-ascorbate 6-phosphate lactonase: ulaG (4362423_00124).
Step 3: 3-Dehydro-L-gulonate 6-phosphate => L-Xylulose 5-phosphate. 3-Dehydro-L-gulonate 6-phosphate + H+ <=> L-Xylulose 5-phosphate + CO2 (R07125, EC 4.1.1.85). Catalysed by 3-dehydro-L-gulonate-6-phosphate decarboxylase: sgbH1 (4362423_00127).
Step 4: L-Xylulose 5-phosphate => L-Ribulose 5-phosphate. L-Ribulose 5-phosphate <=> L-Xylulose 5-phosphate (R03244, EC 5.1.3.22). Catalysed by L-ribulose-5-phosphate 3-epimerase: sgbU_1 (4362423_00122), sgbU_2 (4362423_01635).
Step 5: L-Ribulose 5-phosphate <=> D-Xylulose 5-phosphate (R05850, EC 5.1.3.4). Catalysed by L-ribulose-5-phosphate 4-epimerase: sgbE_1 (4362423_00121), sgbE_2 (4362423_01636).

Further reactions
* UDP-glucose => UDP-glucuronate. UDP-glucose + H2O + 2 NAD+ <=> UDP-glucuronate + 2 NADH + 2 H+ (R00286, EC 1.1.1.22). Catalysed by UDPglucose 6-dehydrogenase: hyaC (4362423_01257).
* L-Gulonate <=> L-Gulono-1,4-lactone. L-Gulono-1,4-lactone + H2O <=> L-Gulonate (R02933, EC 3.1.1.17). Catalysed by gluconolactonase: gnl (4362423_01633).
* 3-Dehydro-L-gulonate <=> (4R,5S)-4,5,6-Trihydroxy-2,3-dioxohexanoate. 3-Dehydro-L-gulonate + NAD+ <=> (4R,5S)-4,5,6-Trihydroxy-2,3-dioxohexanoate + NADH + H+ (R02637, EC 1.1.1.130). Catalysed by 3-dehydro-L-gulonate 2-dehydrogenase: dlgD (4362423_01625).
* 3-Dehydro-L-gulonate <=> (4R,5S)-4,5,6-Trihydroxy-2,3-dioxohexanoate. 3-Dehydro-L-gulonate + NADP+ <=> (4R,5S)-4,5,6-Trihydroxy-2,3-dioxohexanoate + NADPH + H+ (R02639, EC 1.1.1.130). Catalysed by 3-dehydro-L-gulonate 2-dehydrogenase: dlgD.
* 3-Dehydro-L-gulonate => 3-Dehydro-L-gulonate 6-phosphate. 3-Dehydro-L-gulonate + ATP <=> 3-Dehydro-L-gulonate 6-phosphate + ADP (R07127, EC 2.7.1.53). Catalysed by L-xylulokinase: lyx (4362423_01634).

Modules complete in this genome
* Ascorbate degradation, ascorbate => D-xylulose-5P (M00550)
